A KEGG organism pathway
Organism: Flavobacterium johnsoniae UW101 (Prokaryotes > Bacteria > Bacteroidota > Flavobacterium)
Projected from a reference pathway through KEGG orthologs, so not all of it need apply to this organism.

## Genes
- Fjoh_4568: short-chain dehydrogenase/reductase SDR [K04708; EC 1.1.1.102]
- Candidate beta-glycosidase (Fjoh_1562): Glycoside hydrolase family 30 [K01201; EC 3.2.1.45]
- Candidate beta-glycosidase (Fjoh_1563): Glycoside hydrolase family 30 [K01201; EC 3.2.1.45]
- Candidate beta-glycosidase (Fjoh_1566): Glycoside hydrolase family 30 [K01201; EC 3.2.1.45]
- Candidate beta-glycosidase (Fjoh_1905): glycoside hydrolase family 5 [K01201; EC 3.2.1.45]
- peptidase family C1A (Fjoh_1152): bleomycin hydrolase [K01372; EC 3.4.22.40]
- Fjoh_1109: Histidine ammonia-lyase [K01745; EC 4.3.1.3]
- Fjoh_2576: histidine ammonia-lyase [K01745; EC 4.3.1.3]

This pathway is Cornified envelope formation - Flavobacterium johnsoniae UW101.
KEGG pathway fjo04382
Class: Organismal Systems > Development and regeneration
